MapMan bin: Photosynthesis > calvin cycle > ribulose-1,5-bisphosphat carboxylase/oxygenase (RuBisCo) activity > RuBisCo regulation
Species: Chara braunii
Database: MapMan bin assignment (PLAZA 5.0)
Identifier: 1.2.1.3
Parent bin: Photosynthesis > calvin cycle > ribulose-1,5-bisphosphat carboxylase/oxygenase (RuBisCo) activity
Child terms with annotated genes: Photosynthesis > calvin cycle > ribulose-1,5-bisphosphat carboxylase/oxygenase (RuBisCo) activity > RuBisCo regulation > lysine N-methyltransferase (RbcMT) (1); Photosynthesis > calvin cycle > ribulose-1,5-bisphosphat carboxylase/oxygenase (RuBisCo) activity > RuBisCo regulation > ATP-dependent activase (RCA) (1); Photosynthesis > calvin cycle > ribulose-1,5-bisphosphat carboxylase/oxygenase (RuBisCo) activity > RuBisCo regulation > xylulose-1,5-bisphosphate phosphatase (CbbY) (1); Photosynthesis > calvin cycle > ribulose-1,5-bisphosphat carboxylase/oxygenase (RuBisCo) activity > RuBisCo regulation > carboxy-D-arabinitol-1-phosphatase (CA1PP) (1); Photosynthesis > calvin cycle > ribulose-1,5-bisphosphat carboxylase/oxygenase (RuBisCo) activity > RuBisCo regulation > rbcL-mRNA stability factor (MRL1) (2)

Photosynthesis > calvin cycle > ribulose-1,5-bisphosphat carboxylase/oxygenase (RuBisCo) activity > RuBisCo regulation > lysine N-methyltransferase (RbcMT) (1):
CBR_g780

Photosynthesis > calvin cycle > ribulose-1,5-bisphosphat carboxylase/oxygenase (RuBisCo) activity > RuBisCo regulation > ATP-dependent activase (RCA) (1):
CBR_g52657

Photosynthesis > calvin cycle > ribulose-1,5-bisphosphat carboxylase/oxygenase (RuBisCo) activity > RuBisCo regulation > xylulose-1,5-bisphosphate phosphatase (CbbY) (1):
CBR_g22462

Photosynthesis > calvin cycle > ribulose-1,5-bisphosphat carboxylase/oxygenase (RuBisCo) activity > RuBisCo regulation > carboxy-D-arabinitol-1-phosphatase (CA1PP) (1):
CBR_g223

Photosynthesis > calvin cycle > ribulose-1,5-bisphosphat carboxylase/oxygenase (RuBisCo) activity > RuBisCo regulation > rbcL-mRNA stability factor (MRL1) (2):
CBR_g66762, CBR_g24294
